# Cellular respiration > oxidative phosphorylation > cytochrome c > CCM cytochrome c maturation system (system I) > apocytochrome-heme assembly complex > component CcmFn

Organism: Panicum hallii
Source: MapMan bin assignment (PLAZA 5.0)

Genes assigned to this bin (2):
- Pahal.3G344200
- Pahal.4G176100

Identifier: 2.4.4.2.3.2
Parent bin: Cellular respiration > oxidative phosphorylation > cytochrome c > CCM cytochrome c maturation system (system I) > apocytochrome-heme assembly complex
